Organism: Echinicola vietnamensis DSM 17526. Proteins placed by automatic annotation (unreviewed entries).

Sub-pathway: 2-dehydro-3-deoxy-D-gluconate from pectin
Step 1 of 5: pectinesterase (EC 3.1.1.11). Genes: Echvi_3077 (L0G393), Echvi_3082 (L0G397)
  [(1->4)-alpha-D-galacturonosyl methyl ester](n) + n H2O = [(1->4)-alpha-D-galacturonosyl](n) + n methanol + n H(+) [RHEA:22380]
Step 4 of 5: 5-dehydro-4-deoxy-D-glucuronate isomerase (EC 5.3.1.17). Genes: kduI (Echvi_4006, L0G4H0)
  5-dehydro-4-deoxy-D-glucuronate = 3-deoxy-D-glycero-2,5-hexodiulosonate [RHEA:23896]

Pathway: pectin degradation (glycan metabolism) in Echinicola vietnamensis DSM 17526.
